Aspartate biosynthesis I

Organism: Jatropha curcas
Source: Plant Reactome R-JCU-1119281; GO: L-aspartate biosynthetic process (GO:0006532)

Inferred computationally, by protein orthology, from the curated rice pathway; names of forms and residue numbers follow that pathway's proteins.

Parent pathway: Amino acid biosynthesis

Steps:

Step 1: Aspartate aminotransferase
Equation: L-Glu + OA → L-Asp + 2OG
Takes place in: cytosol
Catalysed by: aspartate transaminase, L-aspartate:2-oxoglutarate transaminase activity (EC 2.6.1.1)
Where:
  L-Glu = L-glutamate(1-)
  OA = oxaloacetate(2-)
  L-Asp = L-aspartate(1-)
  2OG = 2-oxoglutarate(2-)
  aspartate transaminase = any of JcCA0308501.10, JcCB0171551.10, JcCA0155261.20
Follows, from another pathway: Asparaginase (in Asparagine degradation I)
Leads on, in another pathway, to: Formation of L-Asn catalyzed by asparagine synthase (in Asparagine biosynthesis)

Genes (3): JcCA0155261.20, JcCA0308501.10, JcCB0171551.10